Coenzyme metabolism > NAD/NADP biosynthesis > NAD kinase
Calamus simplicifolius, MapMan bin assignment (PLAZA 5.0)

Identifier: 7.9.5
Parent bin: Coenzyme metabolism > NAD/NADP biosynthesis

Genes assigned to this bin (3):
- CALSI_Maker00004395
- CALSI_Maker00012417
- CALSI_Maker00047652
